Organism: Pseudomonas caspiana. Proteins placed by automatic annotation (unreviewed entries).

Member: UDP-glucose 4-epimerase (EC 5.1.3.2). Genes: AUC60_25495 (A0A1Y3NTP7)
  UDP-alpha-D-glucose = UDP-alpha-D-galactose [RHEA:22168]

Pathway: galactose metabolism (carbohydrate metabolism) in Pseudomonas caspiana.
